L-serine biosynthesis in Paralysiella testudinis

Class: Amino-acid biosynthesis. Proteins placed by automatic annotation (unreviewed entries).

Sub-pathway: L-serine from 3-phospho-D-glycerate
Step 2 of 3: phosphoserine transaminase (EC 2.6.1.52). Genes: serC (JQU52_08955, A0A892ZDY7)
  O-phospho-L-serine + 2-oxoglutarate = 3-phosphooxypyruvate + L-glutamate [RHEA:14329]
  4-(phosphooxy)-L-threonine + 2-oxoglutarate = (R)-3-hydroxy-2-oxo-4-phosphooxybutanoate + L-glutamate [RHEA:16573]
Step 3 of 3: phosphoserine phosphatase (EC 3.1.3.3). Genes: serB (JQU52_14240, A0A892ZEI0)
  O-phospho-L-serine + H2O = L-serine + phosphate [RHEA:21208]
  O-phospho-D-serine + H2O = D-serine + phosphate [RHEA:24873]
